A KEGG organism pathway
Organism: Tannerella serpentiformis (Prokaryotes > Bacteria > Bacteroidota > Tannerella)
Projected from a reference pathway through KEGG orthologs, so not all of it need apply to this organism.
Only part of this genome's gene assignments is listed here.

Reaction sequence 1:
1) beta-D-Glucose 6-phosphate => D-Glucono-1,5-lactone 6-phosphate. beta-D-Glucose 6-phosphate + NADP+ <=> D-Glucono-1,5-lactone 6-phosphate + NADPH + H+ (R02736, EC 1.1.1.363, 1.1.1.49). Catalysed by glucose-6-phosphate 1-dehydrogenase: zwf (BCB71_08645). Alternatively: beta-D-Glucose 6-phosphate + NAD+ <=> D-Glucono-1,5-lactone 6-phosphate + NADH + H+ (R10907, EC 1.1.1.363). Catalysed by glucose-6-phosphate 1-dehydrogenase: zwf.
2) D-Glucono-1,5-lactone 6-phosphate => 6-Phospho-D-gluconate. D-Glucono-1,5-lactone 6-phosphate + H2O <=> 6-Phospho-D-gluconate (R02035, EC 3.1.1.31). Catalysed by 6-phosphogluconolactonase: pgl (BCB71_08640).
3) 6-Phospho-D-gluconate => D-Ribulose 5-phosphate. 6-Phospho-D-gluconate + NADP+ <=> D-Ribulose 5-phosphate + CO2 + NADPH + H+ (R01528, EC 1.1.1.44). Catalysed by 6-phosphogluconate dehydrogenase: BCB71_05985. Alternatively: 6-Phospho-D-gluconate + NAD+ <=> D-Ribulose 5-phosphate + CO2 + NADH + H+ (R10221, EC 1.1.1.343). Catalysed by 6-phosphogluconate dehydrogenase: BCB71_05985.

Reaction sequence 2 (genes listed for only part of it):
1) D-Fructose 6-phosphate + D-Glyceraldehyde 3-phosphate <=> D-Erythrose 4-phosphate + D-Xylulose 5-phosphate. Reaction R01067.
2) D-Erythrose 4-phosphate + D-Fructose 6-phosphate <=> Sedoheptulose 7-phosphate + D-Glyceraldehyde 3-phosphate. Sedoheptulose 7-phosphate + D-Glyceraldehyde 3-phosphate <=> D-Erythrose 4-phosphate + D-Fructose 6-phosphate (R08575, EC 2.2.1.2). Catalysed by transaldolase: fsa (BCB71_08435).
3) Sedoheptulose 7-phosphate + D-Glyceraldehyde 3-phosphate <=> D-Ribose 5-phosphate + D-Xylulose 5-phosphate. Reaction R01641.
4) D-Xylulose 5-phosphate <=> D-Ribulose 5-phosphate. D-Ribulose 5-phosphate <=> D-Xylulose 5-phosphate (R01529, EC 5.1.3.1). Catalysed by ribulose-phosphate 3-epimerase: BCB71_09195.
5) D-Ribulose 5-phosphate <=> D-Ribose 5-phosphate. D-Ribose 5-phosphate <=> D-Ribulose 5-phosphate (R01056, EC 5.3.1.6). Catalysed by ribose 5-phosphate isomerase B: rpiB (BCB71_01600).

Further reactions:
* D-Fructose 6-phosphate => D-Fructose 1,6-bisphosphate. ATP + D-Fructose 6-phosphate <=> ADP + D-Fructose 1,6-bisphosphate (R00756, EC 2.7.1.11). Catalysed by 6-phosphofructokinase 1: pfkA (BCB71_10810); ATP-dependent phosphofructokinase / diphosphate-dependent phosphofructokinase: BCB71_11440.
* D-Fructose 6-phosphate <=> D-Fructose 1,6-bisphosphate. Diphosphate + D-Fructose 6-phosphate <=> Orthophosphate + D-Fructose 1,6-bisphosphate (R00764, EC 2.7.1.90). Catalysed by diphosphate-dependent phosphofructokinase: BCB71_01795; ATP-dependent phosphofructokinase / diphosphate-dependent phosphofructokinase: BCB71_11440.
* 2-Deoxy-D-ribose 5-phosphate <=> D-Glyceraldehyde 3-phosphate. 2-Deoxy-D-ribose 5-phosphate <=> D-Glyceraldehyde 3-phosphate + Acetaldehyde (R01066, EC 4.1.2.4). Catalysed by deoxyribose-phosphate aldolase: deoC (BCB71_10745).

This pathway is Pentose phosphate pathway - Tannerella serpentiformis.
KEGG pathway toh00030
Class: Metabolism > Carbohydrate metabolism

The pentose phosphate pathway is a process of glucose turnover that produces NADPH as reducing equivalents and pentoses as essential parts of nucleotides. There are two different phases in the pathway. One is irreversible oxidative phase in which glucose-6P is converted to ribulose-5P by oxidative decarboxylation, and NADPH is generated. The other is reversible non-oxidative phase in which phosphorylated sugars are interconverted to generate xylulose-5P, ribulose-5P, and ribose-5P. Phosphoribosyl pyrophosphate (PRPP) formed from ribose-5P is an activated compound used in the biosynthesis of histidine and purine/pyrimidine nucleotides. This pathway map also shows the Entner-Doudoroff pathway where 6-P-gluconate is dehydrated and then cleaved into pyruvate and glyceraldehyde-3P.

Modules complete in this genome:
* Pentose phosphate pathway, oxidative phase, glucose-6P => ribulose-5P (M00006)
* Pentose phosphate pathway, non-oxidative phase, fructose-6P => ribose-5P (M00007)
